Organism: Enterococcus pallens ATCC BAA-351. Proteins placed by automatic annotation (unreviewed entries).

Sub-pathway: 2-oxobutanoate from L-threonine
Step 1 of 1: threonine ammonia-lyase (EC 4.3.1.19). Genes: ilvA (UAU_03840, R2SB09)
  L-threonine = 2-oxobutanoate + NH4(+) [RHEA:22108]

Sub-pathway: L-isoleucine from 2-oxobutanoate
Step 1 of 4: acetolactate synthase (EC 2.2.1.6). Genes: UAU_03838 (R2SPC2), UAU_03837 (S0RK93)
  2 pyruvate + H(+) = (2S)-2-acetolactate + CO2 [RHEA:25249]
Step 2 of 4: ketol-acid reductoisomerase (NADP(+)) (EC 1.1.1.86); ketol-acid reductoisomerase [NAD(P)(+)] (EC 1.1.1.383). Genes: ilvC (UAU_03839, R2S3G0)
  (2R)-2,3-dihydroxy-3-methylbutanoate + NADP(+) = (2S)-2-acetolactate + NADPH + H(+) [RHEA:22068]
  (2R,3R)-2,3-dihydroxy-3-methylpentanoate + NADP(+) = (S)-2-ethyl-2-hydroxy-3-oxobutanoate + NADPH + H(+) [RHEA:13493]
Step 3 of 4: dihydroxy-acid dehydratase (EC 4.2.1.9). Genes: ilvD (UAU_03836, R2Q0C9)
  (2R,3R)-2,3-dihydroxy-3-methylpentanoate = (S)-3-methyl-2-oxopentanoate + H2O [RHEA:27694]
  (2R)-2,3-dihydroxy-3-methylbutanoate = 3-methyl-2-oxobutanoate + H2O [RHEA:24809]
Step 4 of 4: branched-chain-amino-acid transaminase (EC 2.6.1.42). Genes: UAU_04305 (R2PVH1)
  L-isoleucine + 2-oxoglutarate = (S)-3-methyl-2-oxopentanoate + L-glutamate [RHEA:24801]
  L-leucine + 2-oxoglutarate = 4-methyl-2-oxopentanoate + L-glutamate [RHEA:18321]
  L-valine + 2-oxoglutarate = 3-methyl-2-oxobutanoate + L-glutamate [RHEA:24813]

Pathway: L-isoleucine biosynthesis (amino-acid biosynthesis) in Enterococcus pallens ATCC BAA-351.
